Pathway: Peptidoglycan biosynthesis - Sedimentisphaera salicampi
KEGG pathway pbp00550
Organism: Sedimentisphaera salicampi (Prokaryotes > Bacteria > Planctomycetota > Sedimentisphaera)
Genes are placed on KEGG's reference pathway by orthology. The organism may not use every step.
Class: Metabolism > Glycan biosynthesis and metabolism

Reactions:
  UDP-N-acetyl-alpha-D-glucosamine => UDP-N-acetyl-3-(1-carboxyvinyl)-D-glucosamine. Phosphoenolpyruvate + UDP-N-acetyl-alpha-D-glucosamine <=> UDP-N-acetyl-3-(1-carboxyvinyl)-D-glucosamine + Orthophosphate (R00660, EC 2.5.1.7). Catalysed by UDP-N-acetylglucosamine 1-carboxyvinyltransferase: murA (STSP1_02197).
  UDP-N-acetyl-3-(1-carboxyvinyl)-D-glucosamine => UDP-N-acetylmuramate. UDP-N-acetylmuramate + NAD+ <=> UDP-N-acetyl-3-(1-carboxyvinyl)-D-glucosamine + NADH + H+ (R03191, EC 1.3.1.98). Catalysed by UDP-N-acetylmuramate dehydrogenase: murB (STSP1_00591).
  UDP-N-acetylmuramate => UDP-N-acetylmuramoyl-L-alanine. ATP + UDP-N-acetylmuramate + L-Alanine <=> ADP + Orthophosphate + UDP-N-acetylmuramoyl-L-alanine (R03193, EC 6.3.2.8). Catalysed by UDP-N-acetylmuramate--alanine ligase: murC (STSP1_01522).
  UDP-N-acetylmuramoyl-L-alanine => UDP-N-acetylmuramoyl-L-alanyl-D-glutamate. ATP + UDP-N-acetylmuramoyl-L-alanine + D-Glutamate <=> ADP + Orthophosphate + UDP-N-acetylmuramoyl-L-alanyl-D-glutamate (R02783, EC 6.3.2.9). Catalysed by UDP-N-acetylmuramoylalanine--D-glutamate ligase: murD (STSP1_00348).
  UDP-N-acetylmuramoyl-L-alanyl-gamma-D-glutamyl-L-lysine + D-Alanyl-D-alanine => UDPMurNAc(oyl-L-Ala-D-gamma-Glu-L-Lys-D-Ala-D-Ala). ATP + UDP-N-acetylmuramoyl-L-alanyl-gamma-D-glutamyl-L-lysine + D-Alanyl-D-alanine <=> ADP + Orthophosphate + UDPMurNAc(oyl-L-Ala-D-gamma-Glu-L-Lys-D-Ala-D-Ala) (R04573, EC 6.3.2.10). Catalysed by UDP-N-acetylmuramoyl-tripeptide--D-alanyl-D-alanine ligase: murF (STSP1_01733).
  UDPMurNAc(oyl-L-Ala-D-gamma-Glu-L-Lys-D-Ala-D-Ala) + di-trans,poly-cis-Undecaprenyl phosphate => MurAc(oyl-L-Ala-D-gamma-Glu-L-Lys-D-Ala-D-Ala)-diphospho-undecaprenol. UDPMurNAc(oyl-L-Ala-D-gamma-Glu-L-Lys-D-Ala-D-Ala) + di-trans,poly-cis-Undecaprenyl phosphate <=> UMP + MurAc(oyl-L-Ala-D-gamma-Glu-L-Lys-D-Ala-D-Ala)-diphospho-undecaprenol (R05629, EC 2.7.8.13). Catalysed by phospho-N-acetylmuramoyl-pentapeptide-transferase: mraY (STSP1_01732).
  MurAc(oyl-L-Ala-D-gamma-Glu-L-Lys-D-Ala-D-Ala)-diphospho-undecaprenol => Undecaprenyl-diphospho-N-acetylmuramoyl-(N-acetylglucosamine)-L-alanyl-gamma-D-glutamyl-L-lysyl-D-alanyl-D-alanine. MurAc(oyl-L-Ala-D-gamma-Glu-L-Lys-D-Ala-D-Ala)-diphospho-undecaprenol + UDP-N-acetyl-alpha-D-glucosamine <=> Undecaprenyl-diphospho-N-acetylmuramoyl-(N-acetylglucosamine)-L-alanyl-gamma-D-glutamyl-L-lysyl-D-alanyl-D-alanine + UDP (R05662, EC 2.4.1.227). Catalysed by UDP-N-acetylglucosamine--N-acetylmuramyl-(pentapeptide) pyrophosphoryl-undecaprenol N-acetylglucosamine transferase: murG (STSP1_01767).
  UDP-N-acetylmuramoyl-L-alanyl-D-glutamate => UDP-N-acetylmuramoyl-L-alanyl-gamma-D-glutamyl-meso-2,6-diaminopimelate. ATP + UDP-N-acetylmuramoyl-L-alanyl-D-glutamate + meso-2,6-Diaminoheptanedioate <=> ADP + Orthophosphate + UDP-N-acetylmuramoyl-L-alanyl-gamma-D-glutamyl-meso-2,6-diaminopimelate (R02788, EC 6.3.2.13). Catalysed by UDP-N-acetylmuramoyl-L-alanyl-D-glutamate--2,6-diaminopimelate ligase: murE (STSP1_01734).
  UDP-N-acetylmuramoyl-L-alanyl-gamma-D-glutamyl-meso-2,6-diaminopimelate + D-Alanyl-D-alanine => UDP-N-acetylmuramoyl-L-alanyl-D-glutamyl-6-carboxy-L-lysyl-D-alanyl-D-alanine. ATP + UDP-N-acetylmuramoyl-L-alanyl-gamma-D-glutamyl-meso-2,6-diaminopimelate + D-Alanyl-D-alanine <=> ADP + Orthophosphate + UDP-N-acetylmuramoyl-L-alanyl-D-glutamyl-6-carboxy-L-lysyl-D-alanyl-D-alanine (R04617, EC 6.3.2.10). Catalysed by UDP-N-acetylmuramoyl-tripeptide--D-alanyl-D-alanine ligase: murF.
  UDP-N-acetylmuramoyl-L-alanyl-D-glutamyl-6-carboxy-L-lysyl-D-alanyl-D-alanine + di-trans,poly-cis-Undecaprenyl phosphate => Undecaprenyl-diphospho-N-acetylmuramoyl-L-alanyl-D-glutamyl-meso-2,6-diaminopimeloyl-D-alanyl-D-alanine. UDP-N-acetylmuramoyl-L-alanyl-D-glutamyl-6-carboxy-L-lysyl-D-alanyl-D-alanine + di-trans,poly-cis-Undecaprenyl phosphate <=> UMP + Undecaprenyl-diphospho-N-acetylmuramoyl-L-alanyl-D-glutamyl-meso-2,6-diaminopimeloyl-D-alanyl-D-alanine (R05630, EC 2.7.8.13). Catalysed by phospho-N-acetylmuramoyl-pentapeptide-transferase: mraY.
  Undecaprenyl-diphospho-N-acetylmuramoyl-L-alanyl-D-glutamyl-meso-2,6-diaminopimeloyl-D-alanyl-D-alanine => Undecaprenyl-diphospho-N-acetylmuramoyl-(N-acetylglucosamine)-L-alanyl-D-glutamyl-meso-2,6-diaminopimeloyl-D-alanyl-D-alanine. Undecaprenyl-diphospho-N-acetylmuramoyl-L-alanyl-D-glutamyl-meso-2,6-diaminopimeloyl-D-alanyl-D-alanine + UDP-N-acetyl-alpha-D-glucosamine <=> Undecaprenyl-diphospho-N-acetylmuramoyl-(N-acetylglucosamine)-L-alanyl-D-glutamyl-meso-2,6-diaminopimeloyl-D-alanyl-D-alanine + UDP (R05032, EC 2.4.1.227). Catalysed by UDP-N-acetylglucosamine--N-acetylmuramyl-(pentapeptide) pyrophosphoryl-undecaprenol N-acetylglucosamine transferase: murG.
  UDP-N-acetyl-3-(1-carboxyvinyl)-D-glucosamine => UDP-N-acetylmuramate. UDP-N-acetylmuramate + NADP+ <=> UDP-N-acetyl-3-(1-carboxyvinyl)-D-glucosamine + NADPH + H+ (R03192, EC 1.3.1.98). Catalysed by UDP-N-acetylmuramate dehydrogenase: murB.
  D-Alanine <=> D-Alanyl-D-alanine. ATP + 2 D-Alanine <=> ADP + Orthophosphate + D-Alanyl-D-alanine (R01150, EC 6.3.2.4). Catalysed by D-alanine-D-alanine ligase: ddl (STSP1_01359).
  trans,trans-Farnesyl diphosphate => di-trans,poly-cis-Undecaprenyl diphosphate. trans,trans-Farnesyl diphosphate + 8 Isopentenyl diphosphate <=> di-trans,poly-cis-Undecaprenyl diphosphate + 8 Diphosphate (R06447, EC 2.5.1.31). Catalysed by undecaprenyl diphosphate synthase: uppS (STSP1_01477).
  di-trans,poly-cis-Undecaprenyl diphosphate => di-trans,poly-cis-Undecaprenyl phosphate. di-trans,poly-cis-Undecaprenyl diphosphate + H2O <=> di-trans,poly-cis-Undecaprenyl phosphate + Orthophosphate (R05627, EC 3.6.1.27). Catalysed by undecaprenyl-diphosphatase: uppP (STSP1_02379).

Other genes on the map:
  pbp (STSP1_01788): Beta-lactam-inducible penicillin-binding protein [K05515; EC 3.4.16.4]
  penA (STSP1_01995): Penicillin-binding protein 2 [K03587; EC 3.4.16.4]
  dac (STSP1_01561): D-alanyl-D-alanine carboxypeptidase precursor [K07259; EC 3.4.16.4, 3.4.21.-]
